A KEGG organism pathway
Organism: Lagopus muta (rock ptarmigan) (Eukaryotes > Animals > Birds > Galliformes)
The steps and any description are KEGG's general ones. This genome's genes are matched to them by orthology.

## Genes
- SKP1 (125700066): S-phase kinase-associated protein 1 [K03094]
- MAX (125695346): protein max [K04453]
- EP300 (125684494): histone acetyltransferase p300 [K04498; EC 2.3.1.48]
- CREBBP (125700672): CREB-binding protein isoform X1 [K04498; EC 2.3.1.48]
- TFDP1 (125700262): transcription factor Dp-1 isoform X1 [K04683]
- HDAC2 (125689208): histone deacetylase 2 [K06067; EC 3.5.1.98]
- HDAC1 (125704004): histone deacetylase 1 [K06067; EC 3.5.1.98]
- UBE2D3 (125692699): ubiquitin-conjugating enzyme E2 D3 isoform X1 [K06689; EC 2.3.2.23]
- UBE2D1 (125693264): ubiquitin-conjugating enzyme E2 D1 isoform X1 [K06689; EC 2.3.2.23]
- UBE2D2 (125700078): ubiquitin-conjugating enzyme E2 D2 isoform X1 [K06689; EC 2.3.2.23]
- BAP1 (125698980): ubiquitin carboxyl-terminal hydrolase BAP1 isoform X1 [K08588; EC 3.4.19.12]
- YY1 (125694812): transcriptional repressor protein YY1 [K09201]
- E2F6 (125688582): transcription factor E2F6 [K09390]
- FOXK1 (125700888): forkhead box protein K1 [K09404]
- FOXK2 (125702239): forkhead box protein K2 isoform X1 [K09404]
- OGT (125699972): UDP-N-acetylglucosamine--peptide N-acetylglucosaminyltransferase 110 kDa subunit isoform X1 [K09667; EC 2.4.1.255]
- KDM2A (125694630): lysine-specific demethylase 2A isoform X1 [K10276; EC 1.14.11.27]
- KDM2B (125701583): lysine-specific demethylase 2B isoform X1 [K10276; EC 1.14.11.27]
- RNF2 (125693988): E3 ubiquitin-protein ligase RING2 isoform X1 [K10695; EC 2.3.2.27]
- RBBP4 (125683938): histone-binding protein RBBP4 [K10752]
- EZH2 (125690558): histone-lysine N-methyltransferase EZH2 isoform X1 [K11430; EC 2.1.1.356]
- CBX4 (125702298): E3 SUMO-protein ligase CBX4 [K11452; EC 2.3.2.-]
- CBX7 (125688398): chromobox protein 7 [K11454]
- CBX8 (125702263): chromobox protein 8 [K11455]
- PHC1 (125687915): polyhomeotic-like protein 1 [K11456]
- PHC3 (125697533): polyhomeotic-like protein 3 [K11458]
- BMI1 (125696143): polycomb group RING finger protein 4 [K11459]
- PCGF2 (125684418): polycomb group RING finger protein 2 [K11460]
- SCMH1 (125703866): polycomb protein SCMH1 [K11461]
- EED (125688313): polycomb protein EED [K11462]
- SUZ12 (125702216): polycomb protein SUZ12 [K11463]
- SCML2 (125684648): sex comb on midleg-like protein 2 [K11465]
- YAF2 (125684454): YY1-associated factor 2 [K11468]
- RYBP (125698798): RING1 and YY1-binding protein [K11469]
- PCGF6 (125694105): polycomb group RING finger protein 6 [K11470]
- ASXL2 (125689754): additional sex combs-like protein [K11471]
- ASXL3 (125691330): additional sex combs-like protein [K11471]
- ASXL1 (125701104): additional sex combs-like protein [K11471]
- JARID2 (125691156): protein Jumonji [K11478]
- MTF2 (125693032): metal-response element-binding transcription factor 2 isoform X1 [K11485]
- PHF19 (125702719): PHD finger protein 19 [K11486]
- PCGF1 (125691862): polycomb group RING finger protein 1 [K11487]
- PCGF3 (125687245): polycomb group RING finger protein 3 [K11488]
- PCGF5 (125694166): polycomb group RING finger protein 5 [K11489]
- CBX3 (125695718): chromobox protein homolog 3 isoform X1 [K11586]
- RBBP7 (125696413): histone-binding protein RBBP7 [K11659]
- DCAF7 (125684659): DDB1- and CUL4-associated factor 7 [K11805]
- USP7 (125700873): ubiquitin carboxyl-terminal hydrolase 7 isoform X1 [K11838; EC 3.4.19.12]
- USP16 (125688283): ubiquitin carboxyl-terminal hydrolase 16 isoform X1 [K11844; EC 3.4.19.12]
- USP45 (125689683): ubiquitin carboxyl-terminal hydrolase 45 isoform X1 [K11844; EC 3.4.19.12]
- TEX10 (125691251): pre-rRNA-processing protein IPI1 [K14827]
- WDR5 (125702697): COMPASS component SWD3 [K14963]
- EZH1 (125684708): histone-lysine N-methyltransferase EZH1 isoform X1 [K17451; EC 2.1.1.356]
- AEBP2 (125691838): zinc finger protein AEBP2 isoform X1 [K17452]
- AUTS2 (125703069): autism susceptibility gene 2 protein [K23214]
- BCOR (125692578): bcl-6 corepressor [K23215]
- MBD5 (125697204): methyl-CpG-binding domain protein 5 [K23219]
- MGA (125694425): MAX gene-associated protein [K23399]
- BCORL1 (125699606): BCL-6 corepressor-like protein 1 [K26199]
- FBRSL1 (125701928): fibrosin-1-like protein [K26254]
- EPOP (125684474): elongin BC and Polycomb repressive complex 2-associated protein [K26259]
- LCOR (125693058): ligand-dependent corepressor [K26260]
- SFMBT2 (125688156): scm-like with four MBT domains protein [K26269]
- SFMBT1 (125698621): scm-like with four MBT domains protein [K26269]

The pathway described above: Polycomb repressive complex - Lagopus muta (rock ptarmigan)
KEGG pathway lmut03083
Class: Genetic Information Processing > Chromosome
